Glycerophospholipid metabolism in Enterococcus faecium ERR2221216
Subsystem of AGORA2 Enterococcus faecium ERR2221216, a genome-scale metabolic model of Enterococcus faecium ERR2221216, version 2.01. It holds 108 reactions and 23 genes.

reaction | equation | compartment | EC | gene rule | PMID
14-methyl-hexa-decanoyl-ACP[acyl-carrier-protein] transferase | 14-methyl-hexa-decanoyl-ACP + CoA <-> acyl carrier protein + fa12coa,Anteiso-C17:0 CoA Anteisoheptadecanoyl-CoA | cytosol | 2.3.1.180 | ERR2221216.contigs.RAST.CDS.1007 or ERR2221216.contigs.RAST.CDS.590 | -
2-methylbutanoyl-CoA[acyl-carrier-protein] transferase | 2-methylbutanoyl-CoA(4-) + acyl carrier protein <-> 2-methylbutanoyl-ACP,2-methylbutyryl-ACP + CoA | cytosol | 2.3.1.180 | ERR2221216.contigs.RAST.CDS.1007 or ERR2221216.contigs.RAST.CDS.590 | -
12-methyl-tetra-decanoyl-ACP[acyl-carrier-protein] transferase | 12-methyl-tetra-decanoyl-ACP + CoA <-> acyl carrier protein + fa4coa,Anteiso-C15:0 CoA Anteisopentadecanoyl-CoA | cytosol | 2.3.1.180 | ERR2221216.contigs.RAST.CDS.590 or ERR2221216.contigs.RAST.CDS.1007 | -
2-methylpropionyl-CoA[acyl-carrier-protein] transferase | acyl carrier protein + isobutyryl-CoA(4-) <-> 2-methylpropionyl-ACP,isobutyryl-ACP + CoA | cytosol | 2.3.1.180 | ERR2221216.contigs.RAST.CDS.1007 or ERR2221216.contigs.RAST.CDS.590 | -
14-methyl-pentadecanoyl-ACP[acyl-carrier-protein] transferase | 14-methyl-pentadecanoyl-ACP + CoA <-> acyl carrier protein + fa6coa,Iso-C16:0 CoA Isohexadecanoyl-CoA | cytosol | 2.3.1.180 | ERR2221216.contigs.RAST.CDS.1007 or ERR2221216.contigs.RAST.CDS.590 | -
15-methyl-hexa-decanoyl-ACP[acyl-carrier-protein] transferase | 15-methyl-hexa-decanoyl-ACP + CoA <-> acyl carrier protein + fa11coa, Iso-C17:0 CoA Isoheptadecanoyl-CoA | cytosol | 2.3.1.180 | ERR2221216.contigs.RAST.CDS.590 or ERR2221216.contigs.RAST.CDS.1007 | -
13-methyl-tetra-decanoyl-ACP[acyl-carrier-protein] transferase | 13-methyl-tetra-decanoyl-ACP + CoA <-> acyl carrier protein + fa3coa,Iso-C15:0 CoA Isopentadecanoyl-CoA | cytosol | 2.3.1.180 | ERR2221216.contigs.RAST.CDS.590 or ERR2221216.contigs.RAST.CDS.1007 | -
12-methyl-tridecanoyl-ACP[acyl-carrier-protein] transferase | 12-methyl-tridecanoyl-ACP + CoA <-> acyl carrier protein + fa1coa,Iso-C14:0 CoA Isotetradecanoyl-CoA | cytosol | 2.3.1.180 | ERR2221216.contigs.RAST.CDS.590 or ERR2221216.contigs.RAST.CDS.1007 | -
3-methylbutanoyl-CoA[acyl-carrier-protein] transferase | acyl carrier protein + Isovaleryl-CoA <-> 3-methylbutanoyl-ACP,isovaleryl-ACP + CoA | cytosol | 2.3.1.180 | ERR2221216.contigs.RAST.CDS.590 or ERR2221216.contigs.RAST.CDS.1007 | -
hexadecanoyl-ACP[acyl-carrier-protein] transferase | CoA + Palmitoyl-ACP (n-C16:0ACP) <-> acyl carrier protein + Palmitoyl-CoA (n-C16:0CoA) | cytosol | 2.3.1.180 | ERR2221216.contigs.RAST.CDS.590 or ERR2221216.contigs.RAST.CDS.1007 | -
stearyl-ACP[acyl-carrier-protein] transferase | CoA + Octadecanoyl-ACP (n-C18:0ACP) <-> acyl carrier protein + Stearoyl-CoA (n-C18:0CoA) | cytosol | 2.3.1.180 | ERR2221216.contigs.RAST.CDS.590 or ERR2221216.contigs.RAST.CDS.1007 | -
tetradecanoyl-ACP[acyl-carrier-protein] transferase | CoA + Myristoyl-ACP (n-C14:0ACP) <-> acyl carrier protein + Tetradecanoyl-CoA (n-C14:0CoA) | cytosol | 2.3.1.180 | ERR2221216.contigs.RAST.CDS.1007 or ERR2221216.contigs.RAST.CDS.590 | -
myristoyl-1-acylglycerol-3-phosphate O-acyltransferase | 1-tetradecanoyl-sn-glycerol 3-phosphate + Tetradecanoyl-CoA (n-C14:0CoA) -> CoA + 1,2-ditetradecanoyl-sn-glycerol 3-phosphate | cytosol | 2.3.1.51 | ERR2221216.contigs.RAST.CDS.489 | -
CDP-diacylglycerol synthetase (n-C14:0) | CTP + H+ + 1,2-ditetradecanoyl-sn-glycerol 3-phosphate -> CDP-1,2-ditetradecanoylglycerol + Diphosphate | cytosol | 2.7.7.41 | ERR2221216.contigs.RAST.CDS.906 | -
Phosphatidylglycerol synthase (n-C14:0) | CDP-1,2-ditetradecanoylglycerol + Glycerol 3-phosphate -> CMP + H+ + Phosphatidylglycerophosphate (ditetradecanoyl, n-C14:0) | cytosol | 2.7.8.5 | ERR2221216.contigs.RAST.CDS.975 or ERR2221216.contigs.RAST.CDS.2146 | -
stearoyl-1-acylglycerol-3-phosphate O-acyltransferase | 1-octadecanoyl-sn-glycerol 3-phosphate + Stearoyl-CoA (n-C18:0CoA) -> CoA + 1,2-dioctadecanoyl-sn-glycerol 3-phosphate | cytosol | 2.3.1.51 | ERR2221216.contigs.RAST.CDS.489 | -
CDP-diacylglycerol synthetase (n-C18:0) | CTP + H+ + 1,2-dioctadecanoyl-sn-glycerol 3-phosphate -> CDP-1,2-dioctadecanoylglycerol + Diphosphate | cytosol | 2.7.7.41 | ERR2221216.contigs.RAST.CDS.906 | -
Phosphatidylglycerol synthase (n-C18:0) | CDP-1,2-dioctadecanoylglycerol + Glycerol 3-phosphate -> CMP + H+ + Phosphatidylglycerophosphate (dioctadecanoyl, n-C18:0) | cytosol | 2.7.8.5 | ERR2221216.contigs.RAST.CDS.2146 or ERR2221216.contigs.RAST.CDS.975 | -
phosphatidylglycerol phosphate phosphatase (n-C18:0) | H2O + Phosphatidylglycerophosphate (dioctadecanoyl, n-C18:0) -> Phosphatidylglycerol (dioctadecanoyl, n-C18:0) + phosphate | cytosol | 3.1.3.27 | - | -
stearoyl-cardiolipin synthase | 2 Phosphatidylglycerol (dioctadecanoyl, n-C18:0) <-> cardiolipin (tetraoctadecanoyl, n-C18:0) + Glycerol | cytosol | 2.7.8.- | ERR2221216.contigs.RAST.CDS.2306 or ERR2221216.contigs.RAST.CDS.1978 | -
myristoyl-cardiolipin synthase | 2 Phosphatidylglycerol (ditetradecanoyl, n-C14:0) <-> cardiolipin (tetratetradecanoyl, n-C14:0) + Glycerol | cytosol | 2.7.8.- | ERR2221216.contigs.RAST.CDS.1978 or ERR2221216.contigs.RAST.CDS.2306 | -
palmitoyl-cardiolipin synthase | 2 Phosphatidylglycerol (dihexadecanoyl, n-C16:0) <-> cardiolipin (tetrahexadecanoyl, n-C16:0) + Glycerol | cytosol | 2.7.8.- | ERR2221216.contigs.RAST.CDS.2306 or ERR2221216.contigs.RAST.CDS.1978 | -
anteisopentadecanoyl-cardiolipin synthase | 2 Phosphatidylglycerol (12-methyl-tetradecanoyl, anteiso-C15) <-> cardiolipin (12-methyl-tetradecanoyl, anteiso-C15) + Glycerol | cytosol | 2.7.8.- | ERR2221216.contigs.RAST.CDS.1978 or ERR2221216.contigs.RAST.CDS.2306 | -
anteisoheptadecanoyl-cardiolipin synthase | 2 Phosphatidylglycerol (14-methyl-hexadecanoyl, anteiso-C17) <-> cardiolipin (14-methyl-hexadecanoyl, anteiso-C17) + Glycerol | cytosol | 2.7.8.- | ERR2221216.contigs.RAST.CDS.1978 or ERR2221216.contigs.RAST.CDS.2306 | -
isotetradecanoyl-cardiolipin synthase | 2 Phosphatidylglycerol (12-methyltridecanoyl, iso-C14) <-> cardiolipin (12-methyl-tridecanoyl, iso-C14) + Glycerol | cytosol | 2.7.8.- | ERR2221216.contigs.RAST.CDS.1978 or ERR2221216.contigs.RAST.CDS.2306 | -
isopentadecanoyl-cardiolipin synthase | 2 Phosphatidylglycerol (13-methyltetradecanoyl, iso-C15) <-> cardiolipin (13-methyl-tetradecanoyl, iso-C15) + Glycerol | cytosol | 2.7.8.- | ERR2221216.contigs.RAST.CDS.1978 or ERR2221216.contigs.RAST.CDS.2306 | -
isohexadecanoyl-cardiolipin synthase | 2 Phosphatidylglycerol (14-methylpentadecanoyl, iso-C16) <-> cardiolipin (14-methyl-pentadecanoyl, iso-C16) + Glycerol | cytosol | 2.7.8.- | ERR2221216.contigs.RAST.CDS.2306 or ERR2221216.contigs.RAST.CDS.1978 | -
isoheptadecanoyl-cardiolipin synthase | 2 Phosphatidylglycerol (15-methyl-hexadecanoyl, iso-C17) <-> cardiolipin (15-methyl-hexadecanoyl, iso-C17) + Glycerol | cytosol | 2.7.8.- | ERR2221216.contigs.RAST.CDS.2306 or ERR2221216.contigs.RAST.CDS.1978 | -
Glycerol dehydrogenase | Glycerol + NAD+ -> glycerone + H+ + NADH | cytosol | 1.1.1.6 | ERR2221216.contigs.RAST.CDS.1238 | -
Glycerol Kinase | ATP + Glycerol -> ADP + Glycerol 3-phosphate + H+ | cytosol | 2.7.1.30 | ERR2221216.contigs.RAST.CDS.979 | -
glycerol-3-phosphate acyltransferase (C12:0) | Dodecanoyl-ACP (n-C12:0ACP) + Glycerol 3-phosphate -> 1-acyl-sn-glycerol 3-phosphate(2-) + acyl carrier protein | cytosol | 2.3.1.15 | ERR2221216.contigs.RAST.CDS.1654 and ERR2221216.contigs.RAST.CDS.1905 | -
1-tetradecanoyl-sn-glycerol 3-phosphate O-acyltransferase (n-C12:0) | 1-acyl-sn-glycerol 3-phosphate(2-) + Dodecanoyl-ACP (n-C12:0ACP) -> acyl carrier protein + 1,2-didodecanoyl-sn-glycerol 3-phosphate | cytosol | 2.3.1.51 | ERR2221216.contigs.RAST.CDS.489 | -
CDP-diacylglycerol synthetase (n-C12:0) | CTP + H+ + 1,2-didodecanoyl-sn-glycerol 3-phosphate -> CDP-1,2-didodecanoylglycerol + Diphosphate | cytosol | 2.7.7.41 | ERR2221216.contigs.RAST.CDS.906 | -
Phosphatidylglycerol synthase (n-C12:0) | CDP-1,2-didodecanoylglycerol + Glycerol 3-phosphate -> CMP + H+ + Phosphatidylglycerophosphate (didodecanoyl, n-C12:0) | cytosol | 2.7.8.5 | ERR2221216.contigs.RAST.CDS.2146 or ERR2221216.contigs.RAST.CDS.975 | -
glycerol-3-phosphate acyltransferase (C14:0) | Glycerol 3-phosphate + Myristoyl-ACP (n-C14:0ACP) -> 1-tetradecanoyl-sn-glycerol 3-phosphate + acyl carrier protein | cytosol | 2.3.1.15 | ERR2221216.contigs.RAST.CDS.1905 and ERR2221216.contigs.RAST.CDS.1654 | -
1-tetradecanoyl-sn-glycerol 3-phosphate O-acyltransferase (n-C14:0) | 1-tetradecanoyl-sn-glycerol 3-phosphate + Myristoyl-ACP (n-C14:0ACP) -> acyl carrier protein + 1,2-ditetradecanoyl-sn-glycerol 3-phosphate | cytosol | 2.3.1.51 | ERR2221216.contigs.RAST.CDS.489 | -
glycerol-3-phosphate acyltransferase (C14:1) | Glycerol 3-phosphate + cis-tetradec-7-enoyl-[acyl-carrier protein] (n-C14:1) -> 1-tetradec-7-enoyl-sn-glycerol 3-phosphate + acyl carrier protein | cytosol | 2.3.1.15 | ERR2221216.contigs.RAST.CDS.1654 and ERR2221216.contigs.RAST.CDS.1905 | -
1-tetradec-7-enoyl-sn-glycerol 3-phosphate O-acyltransferase (n-C14:1) | 1-tetradec-7-enoyl-sn-glycerol 3-phosphate + cis-tetradec-7-enoyl-[acyl-carrier protein] (n-C14:1) -> acyl carrier protein + 1,2-ditetradec-7-enoyl-sn-glycerol 3-phosphate | cytosol | 2.3.1.51 | ERR2221216.contigs.RAST.CDS.489 | -
CDP-diacylglycerol synthetase (n-C14:1) | CTP + H+ + 1,2-ditetradec-7-enoyl-sn-glycerol 3-phosphate -> CDP-1,2-ditetradec-7-enoylglycerol + Diphosphate | cytosol | 2.7.7.41 | ERR2221216.contigs.RAST.CDS.906 | -
Phosphatidylglycerol synthase (n-C14:1) | CDP-1,2-ditetradec-7-enoylglycerol + Glycerol 3-phosphate -> CMP + H+ + Phosphatidylglycerophosphate (ditetradec-7-enoyl, n-C14:1) | cytosol | 2.7.8.5 | ERR2221216.contigs.RAST.CDS.2146 or ERR2221216.contigs.RAST.CDS.975 | -
glycerol-3-phosphate acyltransferase (C16:0) | Glycerol 3-phosphate + Palmitoyl-ACP (n-C16:0ACP) -> 1-hexadecanoyl-sn-glycerol 3-phosphate + acyl carrier protein | cytosol | 2.3.1.15 | ERR2221216.contigs.RAST.CDS.1654 and ERR2221216.contigs.RAST.CDS.1905 | -
palmitoyl-1-acylglycerol-3-phosphate O-acyltransferase | 1-hexadecanoyl-sn-glycerol 3-phosphate + Palmitoyl-CoA (n-C16:0CoA) -> CoA + 1,2-dihexadecanoyl-sn-glycerol 3-phosphate | cytosol | 2.3.1.51 | ERR2221216.contigs.RAST.CDS.489 | -
CDP-diacylglycerol synthetase (n-C16:0) | CTP + H+ + 1,2-dihexadecanoyl-sn-glycerol 3-phosphate -> CDP-1,2-dihexadecanoylglycerol + Diphosphate | cytosol | 2.7.7.41 | ERR2221216.contigs.RAST.CDS.906 | -
Phosphatidylglycerol synthase (n-C16:0) | CDP-1,2-dihexadecanoylglycerol + Glycerol 3-phosphate -> CMP + H+ + Phosphatidylglycerophosphate (dihexadecanoyl, n-C16:0) | cytosol | 2.7.8.5 | ERR2221216.contigs.RAST.CDS.2146 or ERR2221216.contigs.RAST.CDS.975 | -
1-hexadecanoyl-sn-glycerol 3-phosphate O-acyltransferase (n-C16:0) | 1-hexadecanoyl-sn-glycerol 3-phosphate + Palmitoyl-ACP (n-C16:0ACP) -> acyl carrier protein + 1,2-dihexadecanoyl-sn-glycerol 3-phosphate | cytosol | 2.3.1.51 | ERR2221216.contigs.RAST.CDS.489 | -
glycerol-3-phosphate acyltransferase (C16:1) | Glycerol 3-phosphate + cis-hexadec-9-enoyl-[acyl-carrier protein] (n-C16:1) -> 1-hexadec-9-enoyl-sn-glycerol 3-phosphate + acyl carrier protein | cytosol | 2.3.1.15 | ERR2221216.contigs.RAST.CDS.1905 and ERR2221216.contigs.RAST.CDS.1654 | -
1-hexadec-7-enoyl-sn-glycerol 3-phosphate O-acyltransferase (n-C16:1) | 1-hexadec-9-enoyl-sn-glycerol 3-phosphate + cis-hexadec-9-enoyl-[acyl-carrier protein] (n-C16:1) -> acyl carrier protein + 1,2-dihexadec-9-enoyl-sn-glycerol 3-phosphate | cytosol | 2.3.1.51 | ERR2221216.contigs.RAST.CDS.489 | -
CDP-diacylglycerol synthetase (n-C16:1) | CTP + H+ + 1,2-dihexadec-9-enoyl-sn-glycerol 3-phosphate -> CDP-1,2-dihexadec-9-enoylglycerol + Diphosphate | cytosol | 2.7.7.41 | ERR2221216.contigs.RAST.CDS.906 | -
Phosphatidylglycerol synthase (n-C16:1) | CDP-1,2-dihexadec-9-enoylglycerol + Glycerol 3-phosphate -> CMP + H+ + Phosphatidylglycerophosphate (dihexadec-9-enoyl, n-C16:1) | cytosol | 2.7.8.5 | ERR2221216.contigs.RAST.CDS.975 or ERR2221216.contigs.RAST.CDS.2146 | -
glycerol-3-phosphate acyltransferase (C18:0) | Glycerol 3-phosphate + Octadecanoyl-ACP (n-C18:0ACP) -> 1-octadecanoyl-sn-glycerol 3-phosphate + acyl carrier protein | cytosol | 2.3.1.15 | ERR2221216.contigs.RAST.CDS.1654 and ERR2221216.contigs.RAST.CDS.1905 | -
1-octadecanoyl-sn-glycerol 3-phosphate O-acyltransferase (n-C18:0) | 1-octadecanoyl-sn-glycerol 3-phosphate + Octadecanoyl-ACP (n-C18:0ACP) -> acyl carrier protein + 1,2-dioctadecanoyl-sn-glycerol 3-phosphate | cytosol | 2.3.1.51 | ERR2221216.contigs.RAST.CDS.489 | -
glycerol-3-phosphate acyltransferase (C18:1) | Glycerol 3-phosphate + cis-octadec-11-enoyl-[acyl-carrier protein] (n-C18:1) -> 1-octadec-11-enoyl-sn-glycerol 3-phosphate + acyl carrier protein | cytosol | 2.3.1.15 | ERR2221216.contigs.RAST.CDS.1654 and ERR2221216.contigs.RAST.CDS.1905 | -
1-octadec-7-enoyl-sn-glycerol 3-phosphate O-acyltransferase (n-C18:1) | 1-octadec-11-enoyl-sn-glycerol 3-phosphate + cis-octadec-11-enoyl-[acyl-carrier protein] (n-C18:1) -> acyl carrier protein + 1,2-dioctadec-11-enoyl-sn-glycerol 3-phosphate | cytosol | 2.3.1.51 | ERR2221216.contigs.RAST.CDS.489 | -
CDP-diacylglycerol synthetase (n-C18:1) | CTP + H+ + 1,2-dioctadec-11-enoyl-sn-glycerol 3-phosphate -> CDP-1,2-dioctadec-11-enoylglycerol + Diphosphate | cytosol | 2.7.7.41 | ERR2221216.contigs.RAST.CDS.906 | -
Phosphatidylglycerol synthase (n-C18:1) | CDP-1,2-dioctadec-11-enoylglycerol + Glycerol 3-phosphate -> CMP + H+ + Phosphatidylglycerophosphate (dioctadec-11-enoyl, n-C18:1) | cytosol | 2.7.8.5 | ERR2221216.contigs.RAST.CDS.2146 or ERR2221216.contigs.RAST.CDS.975 | -
anteisopentadecanoyl-glycerol-3-phosphate O-acyltransferase | fa4coa,Anteiso-C15:0 CoA Anteisopentadecanoyl-CoA + Glycerol 3-phosphate + H+ -> 1-anteisopentadecanoyl-sn-glycerol 3-phosphate (12-methyl-tetradecanoyl, anteiso-C15) + CoA | cytosol | 2.3.1.15 | ERR2221216.contigs.RAST.CDS.1905 and ERR2221216.contigs.RAST.CDS.1654 | -
anteisopentadecanoyl-1-acylglycerol-3-phosphate O-acyltransferase | 1-anteisopentadecanoyl-sn-glycerol 3-phosphate (12-methyl-tetradecanoyl, anteiso-C15) + fa4coa,Anteiso-C15:0 CoA Anteisopentadecanoyl-CoA -> CoA + H+ + 1,2-dianteisopentadecanoyl-sn-glycerol 3-phosphate (12-methyl-tetradecanoyl, anteiso-C15) | cytosol | 2.3.1.51 | ERR2221216.contigs.RAST.CDS.489 | -
anteisopentadecanoyl-phosphatidate cytidylyltransferase | CTP + H+ + 1,2-dianteisopentadecanoyl-sn-glycerol 3-phosphate (12-methyl-tetradecanoyl, anteiso-C15) -> CDP-1,2-dianteisopentadecanoylglycerol (12-methyl-tetradecanoyl, anteiso-C15) + Diphosphate | cytosol | 2.7.7.41 | ERR2221216.contigs.RAST.CDS.906 | -
anteisopentadecanoyl-CDPdiacylglycerolsn-glycerol-3-phosphate 3-phosphatidyltransferase | CDP-1,2-dianteisopentadecanoylglycerol (12-methyl-tetradecanoyl, anteiso-C15) + Glycerol 3-phosphate -> CMP + H+ + Phosphatidylglycerophosphate (12-methyl-tetradecanoyl, anteiso-C15) | cytosol | 2.7.8.5 | ERR2221216.contigs.RAST.CDS.975 or ERR2221216.contigs.RAST.CDS.2146 | -
anteisoheptadecanoyl-glycerol-3-phosphate O-acyltransferase | fa12coa,Anteiso-C17:0 CoA Anteisoheptadecanoyl-CoA + Glycerol 3-phosphate -> 1-anteisoheptadecanoyl-sn-glycerol 3-phosphate (14-methyl-hexadecanoyl, anteiso-C17) + CoA | cytosol | 2.3.1.15 | ERR2221216.contigs.RAST.CDS.1905 and ERR2221216.contigs.RAST.CDS.1654 | -
anteisoheptadecanoyl-1-acylglycerol-3-phosphate O-acyltransferase | 1-anteisoheptadecanoyl-sn-glycerol 3-phosphate (14-methyl-hexadecanoyl, anteiso-C17) + fa12coa,Anteiso-C17:0 CoA Anteisoheptadecanoyl-CoA -> CoA + 1,2-dianteisoheptadecanoyl-sn-glycerol 3-phosphate (14-methyl-hexadecanoyl, anteiso-C17) | cytosol | 2.3.1.51 | ERR2221216.contigs.RAST.CDS.489 | -
anteisoheptadecanoyl-phosphatidate cytidylyltransferase | CTP + H+ + 1,2-dianteisoheptadecanoyl-sn-glycerol 3-phosphate (14-methyl-hexadecanoyl, anteiso-C17) -> CDP-1,2-dianteisoheptadecanoylglycerol (14-methyl-hexadecanoyl, anteiso-C17) + Diphosphate | cytosol | 2.7.7.41 | ERR2221216.contigs.RAST.CDS.906 | -
anteisoheptadecanoyl-CDPdiacylglycerolsn-glycerol-3-phosphate 3-phosphatidyltransferase | CDP-1,2-dianteisoheptadecanoylglycerol (14-methyl-hexadecanoyl, anteiso-C17) + Glycerol 3-phosphate -> CMP + H+ + Phosphatidylglycerophosphate (14-methyl-hexadecanoyl, anteiso-C17) | cytosol | 2.7.8.5 | ERR2221216.contigs.RAST.CDS.2146 or ERR2221216.contigs.RAST.CDS.975 | -
anteisoheptadecanoyl-Phosphatidylglycerophosphate phosphohydrolase | H2O + Phosphatidylglycerophosphate (14-methyl-hexadecanoyl, anteiso-C17) -> Phosphatidylglycerol (14-methyl-hexadecanoyl, anteiso-C17) + phosphate | cytosol | 3.1.3.27 | - | -
anteisoheptadecanoyl-CDPdiacylglycerol-serine O-phosphatidyltransferase | CDP-1,2-dianteisoheptadecanoylglycerol (14-methyl-hexadecanoyl, anteiso-C17) + L-serine -> CMP + H+ + Phosphatidylserine (14-methyl-hexadecanoyl, anteiso-C17) | cytosol | 2.7.8.8 | - | -
anteisoheptadecanoyl-phosphatidylserine decarboxylase | H+ + Phosphatidylserine (14-methyl-hexadecanoyl, anteiso-C17) -> CO2 + Phosphatidylethanolamine (14-methyl-hexadecanoyl, anteiso-C17) | cytosol | 4.1.1.65 | - | -
isotetradecanoyl-glycerol-3-phosphate O-acyltransferase | Glycerol 3-phosphate + H+ + fa1coa,Iso-C14:0 CoA Isotetradecanoyl-CoA -> 1-isotetradecanoyl-sn-glycerol 3-phosphate (12-methyl-tridecanoyl, iso-C14) + CoA | cytosol | 2.3.1.15 | ERR2221216.contigs.RAST.CDS.1905 and ERR2221216.contigs.RAST.CDS.1654 | -
isotetradecanoyl-1-acylglycerol-3-phosphate O-acyltransferase | 1-isotetradecanoyl-sn-glycerol 3-phosphate (12-methyl-tridecanoyl, iso-C14) + fa1coa,Iso-C14:0 CoA Isotetradecanoyl-CoA -> CoA + H+ + 1,2-diisotetradecanoyl-sn-glycerol 3-phosphate (12-methyl-tridecanoyl, iso-C14) | cytosol | 2.3.1.51 | ERR2221216.contigs.RAST.CDS.489 | -
isotetradecanoyl-phosphatidate cytidylyltransferase | CTP + H+ + 1,2-diisotetradecanoyl-sn-glycerol 3-phosphate (12-methyl-tridecanoyl, iso-C14) -> CDP-1,2-diisotetradecanoylglycerol (12-methyl-tridecanoyl, iso-C14) + Diphosphate | cytosol | 2.7.7.41 | ERR2221216.contigs.RAST.CDS.906 | -
isotetradecanoyl-CDPdiacylglycerolsn-glycerol-3-phosphate 3-phosphatidyltransferase | CDP-1,2-diisotetradecanoylglycerol (12-methyl-tridecanoyl, iso-C14) + Glycerol 3-phosphate -> CMP + H+ + Phosphatidylglycerophosphate (12-methyltridecanoyl, iso-C14) | cytosol | 2.7.8.5 | ERR2221216.contigs.RAST.CDS.975 or ERR2221216.contigs.RAST.CDS.2146 | -
isopentadecanoyl-glycerol-3-phosphate O-acyltransferase | Glycerol 3-phosphate + H+ + fa3coa,Iso-C15:0 CoA Isopentadecanoyl-CoA -> 1-isopentadecanoyl-sn-glycerol 3-phosphate (13-methyl-tetradecanoyl, iso-C15) + CoA | cytosol | 2.3.1.15 | ERR2221216.contigs.RAST.CDS.1654 and ERR2221216.contigs.RAST.CDS.1905 | -
isopentadecanoyl-1-acylglycerol-3-phosphate O-acyltransferase | 1-isopentadecanoyl-sn-glycerol 3-phosphate (13-methyl-tetradecanoyl, iso-C15) + fa3coa,Iso-C15:0 CoA Isopentadecanoyl-CoA -> CoA + H+ + 1,2-diisopentadecanoyl-sn-glycerol 3-phosphate (13-methyl-tetradecanoyl, iso-C15) | cytosol | 2.3.1.51 | ERR2221216.contigs.RAST.CDS.489 | -
isopentadecanoyl-phosphatidate cytidylyltransferase | CTP + H+ + 1,2-diisopentadecanoyl-sn-glycerol 3-phosphate (13-methyl-tetradecanoyl, iso-C15) -> CDP-1,2-diisopentadecanoylglycerol (13-methyl-tetradecanoyl, iso-C15) + Diphosphate | cytosol | 2.7.7.41 | ERR2221216.contigs.RAST.CDS.906 | -
isopentadecanoyl-CDPdiacylglycerolsn-glycerol-3-phosphate 3-phosphatidyltransferase | CDP-1,2-diisopentadecanoylglycerol (13-methyl-tetradecanoyl, iso-C15) + Glycerol 3-phosphate -> CMP + H+ + Phosphatidylglycerophosphate (13-methyltetradecanoyl, iso-C15) | cytosol | 2.7.8.5 | ERR2221216.contigs.RAST.CDS.2146 or ERR2221216.contigs.RAST.CDS.975 | -
isohexadecanoyl-glycerol-3-phosphate O-acyltransferase | Glycerol 3-phosphate + H+ + fa6coa,Iso-C16:0 CoA Isohexadecanoyl-CoA -> 1-isohexadecanoyl-sn-glycerol 3-phosphate (14-methyl-pentadecanoyl, iso-C16) + CoA | cytosol | 2.3.1.15 | ERR2221216.contigs.RAST.CDS.1905 and ERR2221216.contigs.RAST.CDS.1654 | -
isohexadecanoyl-1-acylglycerol-3-phosphate O-acyltransferase | 1-isohexadecanoyl-sn-glycerol 3-phosphate (14-methyl-pentadecanoyl, iso-C16) + fa6coa,Iso-C16:0 CoA Isohexadecanoyl-CoA -> CoA + H+ + 1,2-diisohexadecanoyl-sn-glycerol 3-phosphate (14-methyl-pentadecanoyl, iso-C16) | cytosol | 2.3.1.51 | ERR2221216.contigs.RAST.CDS.489 | -
isohexadecanoyl-phosphatidate cytidylyltransferase | CTP + H+ + 1,2-diisohexadecanoyl-sn-glycerol 3-phosphate (14-methyl-pentadecanoyl, iso-C16) -> CDP-1,2-diisohexadecanoylglycerol (14-methyl-pentadecanoyl, iso-C16) + Diphosphate | cytosol | 2.7.7.41 | ERR2221216.contigs.RAST.CDS.906 | -
isohexadecanoyl-CDPdiacylglycerolsn-glycerol-3-phosphate 3-phosphatidyltransferase | CDP-1,2-diisohexadecanoylglycerol (14-methyl-pentadecanoyl, iso-C16) + Glycerol 3-phosphate -> CMP + H+ + Phosphatidylglycerophosphate (14-methylpentadecanoyl, iso-C16) | cytosol | 2.7.8.5 | ERR2221216.contigs.RAST.CDS.975 or ERR2221216.contigs.RAST.CDS.2146 | -
isoheptadecanoyl-glycerol-3-phosphate O-acyltransferase | Glycerol 3-phosphate + fa11coa, Iso-C17:0 CoA Isoheptadecanoyl-CoA -> 1-isoheptadecanoyl-sn-glycerol 3-phosphate (15-methyl-hexadecanoyl, iso-C17) + CoA | cytosol | 2.3.1.15 | ERR2221216.contigs.RAST.CDS.1654 and ERR2221216.contigs.RAST.CDS.1905 | -
isoheptadecanoyl-1-acylglycerol-3-phosphate O-acyltransferase | 1-isoheptadecanoyl-sn-glycerol 3-phosphate (15-methyl-hexadecanoyl, iso-C17) + fa11coa, Iso-C17:0 CoA Isoheptadecanoyl-CoA -> CoA + 1,2-diisoheptadecanoyl-sn-glycerol 3-phosphate (15-methyl-hexadecanoyl, iso-C17) | cytosol | 2.3.1.51 | ERR2221216.contigs.RAST.CDS.489 | -
isoheptadecanoyl-phosphatidate cytidylyltransferase | CTP + H+ + 1,2-diisoheptadecanoyl-sn-glycerol 3-phosphate (15-methyl-hexadecanoyl, iso-C17) -> CDP-1,2-diisoheptadecanoylglycerol (15-methyl-hexadecanoyl, iso-C17) + Diphosphate | cytosol | 2.7.7.41 | ERR2221216.contigs.RAST.CDS.906 | -
isoheptadecanoyl-CDPdiacylglycerolsn-glycerol-3-phosphate 3-phosphatidyltransferase | CDP-1,2-diisoheptadecanoylglycerol (15-methyl-hexadecanoyl, iso-C17) + Glycerol 3-phosphate -> CMP + H+ + Phosphatidylglycerophosphate (15-methyl-hexadecanoyl, iso-C17) | cytosol | 2.7.8.5 | ERR2221216.contigs.RAST.CDS.975 or ERR2221216.contigs.RAST.CDS.2146 | -
isoheptadecanoyl-Phosphatidylglycerophosphate phosphohydrolase | H2O + Phosphatidylglycerophosphate (15-methyl-hexadecanoyl, iso-C17) -> Phosphatidylglycerol (15-methyl-hexadecanoyl, iso-C17) + phosphate | cytosol | 3.1.3.27 | - | -
isoheptadecanoyl-CDPdiacylglycerol-serine O-phosphatidyltransferase | CDP-1,2-diisoheptadecanoylglycerol (15-methyl-hexadecanoyl, iso-C17) + L-serine -> CMP + H+ + Phosphatidylserine (15-methyl-hexadecanoyl, iso-C17) | cytosol | 2.7.8.8 | - | -
isoheptadecanoyl-phosphatidylserine decarboxylase | H+ + Phosphatidylserine (15-methyl-hexadecanoyl, iso-C17) -> CO2 + Phosphatidylethanolamine (15-methyl-hexadecanoyl, iso-C17) | cytosol | 4.1.1.65 | - | -
glycerol-3-phosphate cytidylyltransferase | CTP + Glycerol 3-phosphate + H+ -> CDPglycerol + Diphosphate | cytosol | 2.7.7.39 | ERR2221216.contigs.RAST.CDS.244 or ERR2221216.contigs.RAST.CDS.305 | -
Glycerol-3-Phosphate Dehydrogenase (NAD) | Glycerol 3-phosphate + NAD+ <-> Dihydroxyacetone phosphate + H+ + NADH | cytosol | 1.1.1.94 | ERR2221216.contigs.RAST.CDS.1201 or ERR2221216.contigs.RAST.CDS.2320 | -
glycerol-3-phosphate dehydrogenase (NADP) | Glycerol 3-phosphate + NADP+ -> Dihydroxyacetone phosphate + H+ + NADPH | cytosol | 1.1.1.94 | ERR2221216.contigs.RAST.CDS.2320 or ERR2221216.contigs.RAST.CDS.1201 | -
glycerol 3 phosphate oxidase | Glycerol 3-phosphate + O2 -> Dihydroxyacetone phosphate + Hydrogen peroxide | cytosol | 1.1.3.21 | ERR2221216.contigs.RAST.CDS.978 | -
Phosphatidylserine syntase (n-C18:0) | CDP-1,2-dioctadecanoylglycerol + L-serine -> CMP + H+ + phosphatidylserine (dioctadecanoyl, n-C18:0) | cytosol | 2.7.8.8 | - | -
Phosphatidylserine decarboxylase (n-C18:0) | H+ + phosphatidylserine (dioctadecanoyl, n-C18:0) -> CO2 + phosphatidylethanolamine (dioctadecanoyl, n-C18:0) | cytosol | 4.1.1.65 | - | -
apolipoprotein N acyl transferase | Acetyl-CoA + H2O + 2,3,4,5-Tetrahydrodipicolinate <-> N Acetyl L 2 amino 6 oxopimelate + CoA | cytosol | 2.3.1.- | ERR2221216.contigs.RAST.CDS.1992 | -
diacylglycerol kinase (n-C12:0) | 1,2-Diacyl-sn-glycerol (didodecanoyl, n-C12:0) + ATP -> ADP + H+ + 1,2-didodecanoyl-sn-glycerol 3-phosphate | cytosol | 2.7.1.107 | ERR2221216.contigs.RAST.CDS.2361 | -
diacylglycerol kinase (n-C14:0) | 1,2-Diacyl-sn-glycerol (ditetradecanoyl, n-C14:0) + ATP -> ADP + H+ + 1,2-ditetradecanoyl-sn-glycerol 3-phosphate | cytosol | 2.7.1.107 | ERR2221216.contigs.RAST.CDS.2361 | -
diacylglycerol kinase (n-C14:1) | 1,2-Diacyl-sn-glycerol (ditetradec-7-enoyl, n-C14:1) + ATP -> ADP + H+ + 1,2-ditetradec-7-enoyl-sn-glycerol 3-phosphate | cytosol | 2.7.1.107 | ERR2221216.contigs.RAST.CDS.2361 | -
diacylglycerol kinase (n-C16:0) | 1,2-Diacyl-sn-glycerol (dihexadecanoyl, n-C16:0) + ATP -> ADP + H+ + 1,2-dihexadecanoyl-sn-glycerol 3-phosphate | cytosol | 2.7.1.107 | ERR2221216.contigs.RAST.CDS.2361 | -
diacylglycerol kinase (n-C16:1) | 1,2-Diacyl-sn-glycerol (dihexadec-9-enoyl, n-C16:1) + ATP -> ADP + H+ + 1,2-dihexadec-9-enoyl-sn-glycerol 3-phosphate | cytosol | 2.7.1.107 | ERR2221216.contigs.RAST.CDS.2361 | -
diacylglycerol kinase (n-C18:0) | 1,2-Diacyl-sn-glycerol (dioctadecanoyl, n-C18:0) + ATP -> ADP + H+ + 1,2-dioctadecanoyl-sn-glycerol 3-phosphate | cytosol | 2.7.1.107 | ERR2221216.contigs.RAST.CDS.2361 | -
diacylglycerol kinase (n-C18:1) | 1,2-Diacyl-sn-glycerol (dioctadec-11-enoyl, n-C18:1) + ATP -> ADP + H+ + 1,2-dioctadec-11-enoyl-sn-glycerol 3-phosphate | cytosol | 2.7.1.107 | ERR2221216.contigs.RAST.CDS.2361 | -
Glycerophosphodiester Phosphodiesterase (Glycerophosphocholine) | sn-Glycero-3-phosphocholine + H2O -> Choline + Glycerol 3-phosphate + H+ | cytosol | 3.1.4.2, 3.1.4.46 | ERR2221216.contigs.RAST.CDS.1851 or ERR2221216.contigs.RAST.CDS.237 or ERR2221216.contigs.RAST.CDS.172 or ERR2221216.contigs.RAST.CDS.1448 | -
Glycerophosphodiester phosphodiesterase (Glycerophosphoethanolamine) | sn-Glycero-3-phosphoethanolamine + H2O -> Ethanolamine + Glycerol 3-phosphate + H+ | cytosol | 3.1.4.46 | ERR2221216.contigs.RAST.CDS.172 or ERR2221216.contigs.RAST.CDS.1448 or ERR2221216.contigs.RAST.CDS.237 or ERR2221216.contigs.RAST.CDS.1851 | -
Glycerophosphodiester phosphodiesterase (Glycerophosphoglycerol) | Glycerophosphoglycerol + H2O -> Glycerol 3-phosphate + Glycerol + H+ | cytosol | 3.1.4.46 | ERR2221216.contigs.RAST.CDS.1448 or ERR2221216.contigs.RAST.CDS.172 or ERR2221216.contigs.RAST.CDS.1851 or ERR2221216.contigs.RAST.CDS.237 | -
anteisoheptadecanoyl-Diacylglycerol kinase | 1,2-Dianteisoheptadecanoyl-sn-glycerol + ATP -> ADP + H+ + 1,2-dianteisoheptadecanoyl-sn-glycerol 3-phosphate (14-methyl-hexadecanoyl, anteiso-C17) | cytosol | 2.7.1.107 | ERR2221216.contigs.RAST.CDS.2361 | -
anteisopentadecanoyl-Diacylglycerol kinase | 1,2-Dianteisopentadecanoyl-sn-glycerol + ATP -> ADP + H+ + 1,2-dianteisopentadecanoyl-sn-glycerol 3-phosphate (12-methyl-tetradecanoyl, anteiso-C15) | cytosol | 2.7.1.107 | ERR2221216.contigs.RAST.CDS.2361 | -
isoheptadecanoyl-Diacylglycerol kinase | 1,2-Diisoheptadecanoyl-sn-glycerol + ATP -> ADP + H+ + 1,2-diisoheptadecanoyl-sn-glycerol 3-phosphate (15-methyl-hexadecanoyl, iso-C17) | cytosol | 2.7.1.107 | ERR2221216.contigs.RAST.CDS.2361 | -
isohexadecanoyl-Diacylglycerol kinase | 1,2-Diisohexadecanoyl-sn-glycerol + ATP -> ADP + H+ + 1,2-diisohexadecanoyl-sn-glycerol 3-phosphate (14-methyl-pentadecanoyl, iso-C16) | cytosol | 2.7.1.107 | ERR2221216.contigs.RAST.CDS.2361 | -
isopentadecanoyl-Diacylglycerol kinase | 1,2-Diisopentadecanoyl-sn-glycerol + ATP -> ADP + H+ + 1,2-diisopentadecanoyl-sn-glycerol 3-phosphate (13-methyl-tetradecanoyl, iso-C15) | cytosol | 2.7.1.107 | ERR2221216.contigs.RAST.CDS.2361 | -
isotetradecanoyl-Diacylglycerol kinase | 1,2-Diisotetradecanoyl-sn-glycerol + ATP -> ADP + H+ + 1,2-diisotetradecanoyl-sn-glycerol 3-phosphate (12-methyl-tridecanoyl, iso-C14) | cytosol | 2.7.1.107 | ERR2221216.contigs.RAST.CDS.2361 | -

Genes: ERR2221216.contigs.RAST.CDS.1007, ERR2221216.contigs.RAST.CDS.590, ERR2221216.contigs.RAST.CDS.489, ERR2221216.contigs.RAST.CDS.1992, ERR2221216.contigs.RAST.CDS.1978, ERR2221216.contigs.RAST.CDS.2306, ERR2221216.contigs.RAST.CDS.2361, ERR2221216.contigs.RAST.CDS.906, ERR2221216.contigs.RAST.CDS.1654, ERR2221216.contigs.RAST.CDS.1905, ERR2221216.contigs.RAST.CDS.244, ERR2221216.contigs.RAST.CDS.305, ERR2221216.contigs.RAST.CDS.1201, ERR2221216.contigs.RAST.CDS.2320, ERR2221216.contigs.RAST.CDS.978, ERR2221216.contigs.RAST.CDS.1238, ERR2221216.contigs.RAST.CDS.979, ERR2221216.contigs.RAST.CDS.1851, ERR2221216.contigs.RAST.CDS.237, ERR2221216.contigs.RAST.CDS.172, ERR2221216.contigs.RAST.CDS.1448, ERR2221216.contigs.RAST.CDS.2146, ERR2221216.contigs.RAST.CDS.975